One subsystem of EMBL GEMs Kineococcus radiotolerans SRS30216 ATCC BAA 149, a genome-scale metabolic model of Kineococcus radiotolerans SRS30216 ATCC BAA 149: 3 reactions and 5 genes.
The model file names no subsystems; reactions are grouped by the subsystem or pathway that their identifiers have in BiGG, VMH, KEGG or MetaCyc, so a group may be only a fragment of its pathway.

1. L-alanine dehydrogenase, EC 1.4.1.1
   L-Alanine + H2O + NAD+ => H+ + NADH + Ammonium + Pyruvate  (cytosol)
   Genes: WP_012086164.1

2. Pyridoxal-5-phosphate synthase
   Glyceraldehyde 3-phosphate + L-Glutamine + Alpha-D-Ribose 5-phosphate => L-Glutamate + H+ + 3 H2O + Phosphate + Pyridoxal 5'-phosphate  (cytosol)
   Genes: WP_012087225.1 and WP_012087227.1

3. Ornithine transacetylase, EC 2.3.1.35
   N2-Acetyl-L-ornithine + L-Glutamate <=> N-Acetyl-L-glutamate + Ornithine  (cytosol)
   Genes: WP_012086301.1 or WP_012087123.1

Subsystem: Amino Acid Metabolism